# CES1
Organism: Homo sapiens
Evidence: text mining, prediction, high-throughput screens or automatic expansion of pathway diagrams; not curated as such by hand
Identifier: P23141
Protein name: Liver carboxylesterase 1

Text-mined or predicted regulation:
TFCP2 (Alpha-globin transcription factor CP2) induces transcription of CES1 [ExTRI; PMID 9753426]
VSX2 (Visual system homeobox 2) induces transcription of CES1 [ExTRI; PMID 16236706]
Transcription factors without a cited paper, each regulates transcription of CES1: CCNT2, E2F6, EP300, GATA1, GATA2, HEY1, SPI1, STAT1, TAF1, TAL1, TBP, ZBTB33 [ENCODE-distal]; CEBPB [ENCODE-proximal]; HNF4A [ENCODE-proximal, PAZAR, DoRothEA confidence D]; PRDM14 [HOCOMOCO, PAZAR, DoRothEA confidence C]; TGIF2 [ReMap, DoRothEA confidence D]